Mitochondrial translation termination

Organism: Rattus norvegicus
Source: Reactome R-RNO-5419276; GO: mitochondrial translational termination (GO:0070126)

Inferred computationally, by protein orthology, from the curated human pathway; names of forms and residue numbers follow that pathway's proteins.

Parent pathway: Mitochondrial translation

References, PMID: 21873426, 17803939, 21118119, 22172991

Steps, following the curated links (steps without a link are placed after those that make their inputs):

(1) MTRF1L (MTRF1a) or ICT1 binds stop codon in 55S ribosome:mRNA:peptidyl-tRNA
Reaction: GTP [mitochondrial matrix] + MTRF1L, ICT1 [mitochondrial matrix] + 55S ribosome:mRNA (UAA,UAG stop codon):peptidyl-tRNA at P-site [mitochondrial inner membrane] → 55S ribosome:mRNA (UAA,UAG stop codon):peptidyl-tRNA:MTRF1L:GTP [mitochondrial inner membrane]
Where:
  MTRF1L, ICT1 = any of MTRF1L, Mrpl58
  55S ribosome:mRNA (UAA,UAG stop codon):peptidyl-tRNA at P-site = complex of peptidyl-tRNA with elongated peptide, 55S ribosome, Ghost homologue of Polyadenylated mitochondrial mRNA (UAA,UAG stop codon)
  55S ribosome = complex of 39S ribosomal subunit, 28S ribosomal subunit
  39S ribosomal subunit = complex of Q4G067, MRPL55, MRPL15, MRPL35, Ghost homologue of MRPL53, MRPL17, MRPL37, MRPL1, Q3B8R7, MRPL42, Mrpl58, MRPL36, B2RZD0, MRPL50, Ghost homologue of Mitochondrial 16S rRNA, MRPL9, MRPL22, MRPL27, MRPL41, MRPL54, MRPL40, MRPL45, MRPL11, MRPL14, MRPL13, MRPL10, B2GV62, MRPL49, MRPL48, MRPL24, MRPL3, MRPL30, MRPL46, Ghost homologue of MRPL52, MRPL23, MRPL33, B2RZ57, MRPL34, MRPL39, MRPL16, Gadd45gip1, MRPL19, MRPL32(1-188), MRPL28, MRPL43, MRPL51, MRPL4, 2 OXA1L, MRPL12, MRPL38, MRPL21, Ghost homologue of MT-TV, MRPL2
  28S ribosomal subunit = complex of A0A8I6AH33, Ghost homologue of Mitochondrial 12S rRNA, MRPS12, MRPS30, A0A8I6AH21, B5DER5, A0A8I5ZXC8, MRPS31, Ghost homologue of AURKAIP1, MRPS26, MRPS34 (Spsb3), DAP3, ERAL1, MRPS33, MRPS27, Homologues of MRPS36, B0BN68, MRPS24, MRPS21, MRPS2, MRPS15, MRPS18A,B,C, MRPS10, MRPS5, MRPS35, MRPS7, MRPS22, MRPS23, MRPS25, A0A8I5ZVY2, B2RYT4, PTCD3, D3ZTR1
  Homologues of MRPS36 = any of Kgd4, AC132020.1
  MRPS18A,B,C = any of Mrps18a, Mrps18b, MRPS18C (Gpat3)
  55S ribosome:mRNA (UAA,UAG stop codon):peptidyl-tRNA:MTRF1L:GTP = complex of peptidyl-tRNA with elongated peptide, 55S ribosome, GTP, MTRF1L, ICT1, Ghost homologue of Polyadenylated mitochondrial mRNA (UAA,UAG stop codon)
References, PMID: 17803939, 25233460, 18429816
Followed by: step 2

(2) 55S ribosome:MTRF1L hydrolyzes peptidyl-tRNA bond and GTP is hydrolyzed
Reaction: 55S ribosome:mRNA (UAA,UAG stop codon):peptidyl-tRNA:MTRF1L:GTP [mitochondrial inner membrane] → Pi [mitochondrial matrix] + 55S ribosome:mRNA (UAA,UAG stop codon):tRNA [mitochondrial inner membrane] + GDP [mitochondrial matrix] + MTRF1L, ICT1 [mitochondrial matrix] + Mitochondrial genome-encoded proteins terminated by UAA,UAG codons [mitochondrial inner membrane]
Where:
  55S ribosome:mRNA (UAA,UAG stop codon):tRNA = complex of Ghost homologue of tRNA, 55S ribosome, Ghost homologue of Polyadenylated mitochondrial mRNA (UAA,UAG stop codon)
  Mitochondrial genome-encoded proteins terminated by UAA,UAG codons = any of Mt-atp6 (ATP6), Mt-atp8 (ATP8), MT-CO3 (COX3), MT-CYB (CYTB), Mt-nd1, Mt-nd2, Mt-nd3, Mt-nd4, Mt-nd4l (ND4L), Mt-nd5, nascent MT-CO2 (COX2)
References, PMID: 17803939, 25233460, 20186120, 22172991, 18429816
Followed by: step 5

(3) MTRF1 and GTP bind 55S ribosome:MT-CO1,MT-ND6 mRNA:peptidyl-tRNA at P-site:tRNA at E-site
Reaction: 55S ribosome:MT-CO1,MT-ND6 mRNA:peptidyl-tRNA at P-site:tRNA at E-site [mitochondrial inner membrane] + GTP [mitochondrial matrix] + MTRF1 [mitochondrial matrix] → 55S ribosome:MT-CO1,MT-ND6 mRNA:peptidyl-tRNA:tRNA:MTRF1:GTP [mitochondrial inner membrane]
Where:
  55S ribosome:MT-CO1,MT-ND6 mRNA:peptidyl-tRNA at P-site:tRNA at E-site = complex of peptidyl-tRNA with elongated peptide, Ghost homologue of tRNA, 55S ribosome, Ghost homologue of poly(A)-MT-CO1 mRNA,poly(A)-MT-ND6 mRNA
  55S ribosome:MT-CO1,MT-ND6 mRNA:peptidyl-tRNA:tRNA:MTRF1:GTP = complex of peptidyl-tRNA with elongated peptide, Ghost homologue of tRNA, 55S ribosome, GTP, MTRF1, Ghost homologue of poly(A)-MT-CO1 mRNA,poly(A)-MT-ND6 mRNA
References, PMID: 37141370
Followed by: step 4

(4) 55S ribosome:MTRF1 hydrolyzes peptidyl-tRNA bond and GTP is hydrolyzed
Reaction: 55S ribosome:MT-CO1,MT-ND6 mRNA:peptidyl-tRNA:tRNA:MTRF1:GTP [mitochondrial inner membrane] → Pi [mitochondrial matrix] + GDP [mitochondrial matrix] + MTRF1 [mitochondrial matrix] + MT-CO1,MT-ND6 [mitochondrial inner membrane] + 55S ribosome:MT-CO1,MT-ND6 mRNA:tRNA [mitochondrial inner membrane]
Where:
  MT-CO1,MT-ND6 = any of nascent MT-CO1 (COX1), Mt-nd6
  55S ribosome:MT-CO1,MT-ND6 mRNA:tRNA = complex of Ghost homologue of tRNA, 55S ribosome, Ghost homologue of poly(A)-MT-CO1 mRNA,poly(A)-MT-ND6 mRNA
References, PMID: 37141370, 36596788, 38779770, 36302763
Followed by: step 5

(5) MRRF binds 55S ribosome:mRNA:tRNA
Reaction: 55S ribosome:mRNA:tRNA [mitochondrial inner membrane] + MRRF [mitochondrial matrix] → 55S ribosome:mRNA:tRNA:MRRF [mitochondrial inner membrane]
Where:
  55S ribosome:mRNA:tRNA = complex of Ghost homologue of tRNA, Ghost homologue of Polyadenylated mitochondrial mRNA, 55S ribosome
  55S ribosome:mRNA:tRNA:MRRF = complex of Ghost homologue of tRNA, Ghost homologue of Polyadenylated mitochondrial mRNA, 55S ribosome, MRRF
References, PMID: 18782833

(6) Hydrolysis of GTP and dissociation of 28S and 39S subunits
Reaction: 55S ribosome:MRRF:GFM2:GTP [mitochondrial inner membrane] → 39S ribosomal subunit [mitochondrial inner membrane] + Pi [mitochondrial matrix] + GFM2:GDP [mitochondrial matrix] + 28S ribosomal subunit [mitochondrial inner membrane] + MRRF [mitochondrial matrix]
Enzyme or catalyst: 55S ribosome:MRRF:GFM2:GTP [mitochondrial inner membrane], GTPase activity (active unit: GFM2) (EC 3.6.5.-)
Where:
  55S ribosome:MRRF:GFM2:GTP = complex of GFM2:GTP, 55S ribosome, MRRF
  GFM2:GTP = complex of GFM2, GTP
  GFM2:GDP = complex of GFM2, GDP
References, PMID: 19716793

Members (100): A0A8I5ZVY2, A0A8I5ZXC8, A0A8I6AH21, A0A8I6AH33, AC132020.1, ATP6, ATP8, B0BN68, B2GV62, B2RYT4, B2RZ57, B2RZD0, B5DER5, COX1, COX2, COX3, CYTB, D3ZTR1, Dap3, Eral1, Gadd45gip1, Gfm2, Gpat3, Kgd4, Mrpl1, Mrpl10, Mrpl11, Mrpl12, Mrpl13, Mrpl14, Mrpl15, Mrpl16, Mrpl17, Mrpl19, Mrpl2, Mrpl21, Mrpl22, Mrpl23, Mrpl24, Mrpl27, Mrpl28, Mrpl3, Mrpl30, Mrpl32, Mrpl33, Mrpl34, Mrpl35, Mrpl36, Mrpl37, Mrpl38, Mrpl39, Mrpl4, Mrpl40, Mrpl41, Mrpl42, Mrpl43, Mrpl45, Mrpl46, Mrpl48, Mrpl49, Mrpl50, Mrpl51, Mrpl54, Mrpl55, Mrpl58, Mrpl9, Mrps10, Mrps12, Mrps15, Mrps18a, Mrps18b, Mrps2, Mrps21, Mrps22, Mrps23, Mrps24, Mrps25, Mrps26, Mrps27, Mrps30, Mrps31, Mrps33, Mrps35, Mrps5, Mrps7, Mrrf, Mtrf1, Mtrf1l, ND1, ND2, ND3, ND4, ND4L, ND5, ND6, Oxa1l, Ptcd3, Q3B8R7, Q4G067, Spsb3